Regulon: Eucgr.F01607 targets (part 1 of 3)
Species: Eucalyptus grandis
Database: PlantRegMap
Method: promoter scan with the factor's binding motif, no further support

Genes with the motif in their promoter (4596):
Eucgr.A00006, Eucgr.A00015, Eucgr.A00019, Eucgr.A00036, Eucgr.A00045, Eucgr.A00046, Eucgr.A00074, Eucgr.A00080, Eucgr.A00084, Eucgr.A00085, Eucgr.A00095, Eucgr.A00118, Eucgr.A00192, Eucgr.A00193, Eucgr.A00211, Eucgr.A00238, Eucgr.A00239, Eucgr.A00241, Eucgr.A00246, Eucgr.A00248, Eucgr.A00249, Eucgr.A00253, Eucgr.A00272, Eucgr.A00280, Eucgr.A00306,
Eucgr.A00307, Eucgr.A00353, Eucgr.A00373, Eucgr.A00375, Eucgr.A00387, Eucgr.A00394, Eucgr.A00396, Eucgr.A00397, Eucgr.A00398, Eucgr.A00408, Eucgr.A00412, Eucgr.A00422, Eucgr.A00426, Eucgr.A00427, Eucgr.A00439, Eucgr.A00475, Eucgr.A00481, Eucgr.A00491, Eucgr.A00496, Eucgr.A00526, Eucgr.A00528, Eucgr.A00543, Eucgr.A00547, Eucgr.A00557, Eucgr.A00600,
Eucgr.A00607, Eucgr.A00613, Eucgr.A00615, Eucgr.A00617, Eucgr.A00624, Eucgr.A00626, Eucgr.A00642, Eucgr.A00645, Eucgr.A00650, Eucgr.A00656, Eucgr.A00668, Eucgr.A00699, Eucgr.A00708, Eucgr.A00711, Eucgr.A00714, Eucgr.A00733, Eucgr.A00781, Eucgr.A00786, Eucgr.A00787, Eucgr.A00794, Eucgr.A00798, Eucgr.A00828, Eucgr.A00832, Eucgr.A00833, Eucgr.A00839,
Eucgr.A00840, Eucgr.A00848, Eucgr.A00850, Eucgr.A00855, Eucgr.A00858, Eucgr.A00872, Eucgr.A00882, Eucgr.A00885, Eucgr.A00891, Eucgr.A00903, Eucgr.A00906, Eucgr.A00913, Eucgr.A00919, Eucgr.A00920, Eucgr.A00921, Eucgr.A00926, Eucgr.A00932, Eucgr.A00935, Eucgr.A00949, Eucgr.A00951, Eucgr.A00983, Eucgr.A00988, Eucgr.A00991, Eucgr.A00993, Eucgr.A01004,
Eucgr.A01009, Eucgr.A01012, Eucgr.A01039, Eucgr.A01046, Eucgr.A01050, Eucgr.A01057, Eucgr.A01061, Eucgr.A01088, Eucgr.A01091, Eucgr.A01096, Eucgr.A01097, Eucgr.A01105, Eucgr.A01110, Eucgr.A01122, Eucgr.A01141, Eucgr.A01143, Eucgr.A01164, Eucgr.A01175, Eucgr.A01177, Eucgr.A01184, Eucgr.A01212, Eucgr.A01217, Eucgr.A01243, Eucgr.A01266, Eucgr.A01282,
Eucgr.A01285, Eucgr.A01287, Eucgr.A01292, Eucgr.A01311, Eucgr.A01317, Eucgr.A01325, Eucgr.A01343, Eucgr.A01348, Eucgr.A01352, Eucgr.A01353, Eucgr.A01354, Eucgr.A01357, Eucgr.A01374, Eucgr.A01381, Eucgr.A01383, Eucgr.A01405, Eucgr.A01410, Eucgr.A01430, Eucgr.A01431, Eucgr.A01451, Eucgr.A01454, Eucgr.A01460, Eucgr.A01463, Eucgr.A01471, Eucgr.A01491,
Eucgr.A01496, Eucgr.A01498, Eucgr.A01513, Eucgr.A01525, Eucgr.A01527, Eucgr.A01531, Eucgr.A01537, Eucgr.A01542, Eucgr.A01555, Eucgr.A01566, Eucgr.A01567, Eucgr.A01570, Eucgr.A01571, Eucgr.A01576, Eucgr.A01582, Eucgr.A01586, Eucgr.A01587, Eucgr.A01600, Eucgr.A01604, Eucgr.A01606, Eucgr.A01623, Eucgr.A01649, Eucgr.A01652, Eucgr.A01653, Eucgr.A01654,
Eucgr.A01695, Eucgr.A01710, Eucgr.A01775, Eucgr.A01782, Eucgr.A01818, Eucgr.A01822, Eucgr.A01826, Eucgr.A01834, Eucgr.A01845, Eucgr.A01848, Eucgr.A01853, Eucgr.A01858, Eucgr.A01865, Eucgr.A01867, Eucgr.A01885, Eucgr.A01886, Eucgr.A01891, Eucgr.A01896, Eucgr.A01897, Eucgr.A01914, Eucgr.A01929, Eucgr.A01942, Eucgr.A01957, Eucgr.A01960, Eucgr.A01968,
Eucgr.A01969, Eucgr.A01980, Eucgr.A01993, Eucgr.A02003, Eucgr.A02006, Eucgr.A02014, Eucgr.A02018, Eucgr.A02069, Eucgr.A02125, Eucgr.A02127, Eucgr.A02129, Eucgr.A02131, Eucgr.A02133, Eucgr.A02136, Eucgr.A02139, Eucgr.A02151, Eucgr.A02153, Eucgr.A02156, Eucgr.A02168, Eucgr.A02170, Eucgr.A02171, Eucgr.A02201, Eucgr.A02205, Eucgr.A02230, Eucgr.A02240,
Eucgr.A02241, Eucgr.A02243, Eucgr.A02249, Eucgr.A02267, Eucgr.A02275, Eucgr.A02292, Eucgr.A02323, Eucgr.A02337, Eucgr.A02339, Eucgr.A02342, Eucgr.A02345, Eucgr.A02346, Eucgr.A02355, Eucgr.A02358, Eucgr.A02371, Eucgr.A02376, Eucgr.A02387, Eucgr.A02400, Eucgr.A02405, Eucgr.A02411, Eucgr.A02413, Eucgr.A02417, Eucgr.A02418, Eucgr.A02426, Eucgr.A02430,
Eucgr.A02431, Eucgr.A02433, Eucgr.A02438, Eucgr.A02441, Eucgr.A02451, Eucgr.A02456, Eucgr.A02464, Eucgr.A02495, Eucgr.A02507, Eucgr.A02510, Eucgr.A02538, Eucgr.A02543, Eucgr.A02546, Eucgr.A02558, Eucgr.A02560, Eucgr.A02567, Eucgr.A02572, Eucgr.A02575, Eucgr.A02583, Eucgr.A02595, Eucgr.A02601, Eucgr.A02642, Eucgr.A02646, Eucgr.A02654, Eucgr.A02655,
Eucgr.A02657, Eucgr.A02660, Eucgr.A02669, Eucgr.A02672, Eucgr.A02686, Eucgr.A02689, Eucgr.A02693, Eucgr.A02706, Eucgr.A02707, Eucgr.A02708, Eucgr.A02709, Eucgr.A02710, Eucgr.A02712, Eucgr.A02713, Eucgr.A02718, Eucgr.A02719, Eucgr.A02737, Eucgr.A02739, Eucgr.A02743, Eucgr.A02749, Eucgr.A02753, Eucgr.A02755, Eucgr.A02767, Eucgr.A02773, Eucgr.A02778,
Eucgr.A02780, Eucgr.A02787, Eucgr.A02804, Eucgr.A02805, Eucgr.A02806, Eucgr.A02813, Eucgr.A02817, Eucgr.A02839, Eucgr.A02859, Eucgr.A02878, Eucgr.A02879, Eucgr.A02886, Eucgr.A02925, Eucgr.A02933, Eucgr.A02946, Eucgr.A02948, Eucgr.A02951, Eucgr.A02966, Eucgr.A02967, Eucgr.A02973, Eucgr.A02977, Eucgr.A02993, Eucgr.B00027, Eucgr.B00032, Eucgr.B00040,
Eucgr.B00043, Eucgr.B00046, Eucgr.B00050, Eucgr.B00088, Eucgr.B00089, Eucgr.B00108, Eucgr.B00111, Eucgr.B00137, Eucgr.B00139, Eucgr.B00140, Eucgr.B00143, Eucgr.B00148, Eucgr.B00149, Eucgr.B00158, Eucgr.B00160, Eucgr.B00165, Eucgr.B00174, Eucgr.B00176, Eucgr.B00200, Eucgr.B00201, Eucgr.B00205, Eucgr.B00206, Eucgr.B00207, Eucgr.B00209, Eucgr.B00217,
Eucgr.B00224, Eucgr.B00226, Eucgr.B00227, Eucgr.B00251, Eucgr.B00260, Eucgr.B00288, Eucgr.B00292, Eucgr.B00297, Eucgr.B00309, Eucgr.B00321, Eucgr.B00333, Eucgr.B00338, Eucgr.B00340, Eucgr.B00346, Eucgr.B00351, Eucgr.B00356, Eucgr.B00382, Eucgr.B00389, Eucgr.B00394, Eucgr.B00398, Eucgr.B00432, Eucgr.B00433, Eucgr.B00489, Eucgr.B00510, Eucgr.B00512,
Eucgr.B00520, Eucgr.B00531, Eucgr.B00533, Eucgr.B00534, Eucgr.B00537, Eucgr.B00550, Eucgr.B00563, Eucgr.B00568, Eucgr.B00575, Eucgr.B00581, Eucgr.B00583, Eucgr.B00586, Eucgr.B00587, Eucgr.B00624, Eucgr.B00627, Eucgr.B00630, Eucgr.B00635, Eucgr.B00636, Eucgr.B00638, Eucgr.B00644, Eucgr.B00646, Eucgr.B00649, Eucgr.B00651, Eucgr.B00655, Eucgr.B00656,
Eucgr.B00657, Eucgr.B00665, Eucgr.B00667, Eucgr.B00678, Eucgr.B00692, Eucgr.B00700, Eucgr.B00706, Eucgr.B00709, Eucgr.B00716, Eucgr.B00734, Eucgr.B00742, Eucgr.B00809, Eucgr.B00826, Eucgr.B00831, Eucgr.B00833, Eucgr.B00835, Eucgr.B00837, Eucgr.B00838, Eucgr.B00841, Eucgr.B00843, Eucgr.B00853, Eucgr.B00857, Eucgr.B00861, Eucgr.B00862, Eucgr.B00864,
Eucgr.B00875, Eucgr.B00877, Eucgr.B00878, Eucgr.B00886, Eucgr.B00887, Eucgr.B00942, Eucgr.B00948, Eucgr.B00957, Eucgr.B00961, Eucgr.B00982, Eucgr.B00983, Eucgr.B00999, Eucgr.B01001, Eucgr.B01030, Eucgr.B01036, Eucgr.B01039, Eucgr.B01053, Eucgr.B01054, Eucgr.B01079, Eucgr.B01082, Eucgr.B01083, Eucgr.B01105, Eucgr.B01115, Eucgr.B01122, Eucgr.B01136,
Eucgr.B01147, Eucgr.B01149, Eucgr.B01163, Eucgr.B01185, Eucgr.B01188, Eucgr.B01214, Eucgr.B01217, Eucgr.B01227, Eucgr.B01260, Eucgr.B01266, Eucgr.B01278, Eucgr.B01280, Eucgr.B01286, Eucgr.B01292, Eucgr.B01311, Eucgr.B01312, Eucgr.B01323, Eucgr.B01324, Eucgr.B01357, Eucgr.B01359, Eucgr.B01387, Eucgr.B01416, Eucgr.B01418, Eucgr.B01423, Eucgr.B01426,
Eucgr.B01432, Eucgr.B01442, Eucgr.B01457, Eucgr.B01459, Eucgr.B01482, Eucgr.B01491, Eucgr.B01492, Eucgr.B01496, Eucgr.B01507, Eucgr.B01517, Eucgr.B01526, Eucgr.B01545, Eucgr.B01552, Eucgr.B01553, Eucgr.B01569, Eucgr.B01571, Eucgr.B01578, Eucgr.B01581, Eucgr.B01588, Eucgr.B01592, Eucgr.B01594, Eucgr.B01634, Eucgr.B01665, Eucgr.B01666, Eucgr.B01693,
Eucgr.B01696, Eucgr.B01710, Eucgr.B01712, Eucgr.B01722, Eucgr.B01738, Eucgr.B01757, Eucgr.B01758, Eucgr.B01769, Eucgr.B01773, Eucgr.B01780, Eucgr.B01859, Eucgr.B01888, Eucgr.B01897, Eucgr.B01905, Eucgr.B01915, Eucgr.B01932, Eucgr.B01946, Eucgr.B01949, Eucgr.B01984, Eucgr.B01986, Eucgr.B01988, Eucgr.B01997, Eucgr.B02027, Eucgr.B02029, Eucgr.B02066,
Eucgr.B02078, Eucgr.B02109, Eucgr.B02112, Eucgr.B02114, Eucgr.B02115, Eucgr.B02116, Eucgr.B02117, Eucgr.B02120, Eucgr.B02125, Eucgr.B02131, Eucgr.B02133, Eucgr.B02136, Eucgr.B02145, Eucgr.B02158, Eucgr.B02168, Eucgr.B02191, Eucgr.B02192, Eucgr.B02194, Eucgr.B02210, Eucgr.B02221, Eucgr.B02236, Eucgr.B02237, Eucgr.B02238, Eucgr.B02247, Eucgr.B02267,
Eucgr.B02271, Eucgr.B02272, Eucgr.B02275, Eucgr.B02276, Eucgr.B02282, Eucgr.B02312, Eucgr.B02313, Eucgr.B02315, Eucgr.B02316, Eucgr.B02320, Eucgr.B02365, Eucgr.B02370, Eucgr.B02371, Eucgr.B02382, Eucgr.B02388, Eucgr.B02395, Eucgr.B02404, Eucgr.B02408, Eucgr.B02410, Eucgr.B02429, Eucgr.B02443, Eucgr.B02444, Eucgr.B02466, Eucgr.B02467, Eucgr.B02476,
Eucgr.B02478, Eucgr.B02483, Eucgr.B02509, Eucgr.B02528, Eucgr.B02529, Eucgr.B02530, Eucgr.B02548, Eucgr.B02555, Eucgr.B02562, Eucgr.B02576, Eucgr.B02585, Eucgr.B02593, Eucgr.B02596, Eucgr.B02607, Eucgr.B02614, Eucgr.B02623, Eucgr.B02640, Eucgr.B02659, Eucgr.B02675, Eucgr.B02690, Eucgr.B02694, Eucgr.B02711, Eucgr.B02721, Eucgr.B02722, Eucgr.B02727,
Eucgr.B02733, Eucgr.B02736, Eucgr.B02747, Eucgr.B02754, Eucgr.B02760, Eucgr.B02762, Eucgr.B02766, Eucgr.B02770, Eucgr.B02778, Eucgr.B02786, Eucgr.B02792, Eucgr.B02803, Eucgr.B02815, Eucgr.B02817, Eucgr.B02854, Eucgr.B02870, Eucgr.B02879, Eucgr.B02899, Eucgr.B02902, Eucgr.B02912, Eucgr.B02917, Eucgr.B02941, Eucgr.B02943, Eucgr.B02944, Eucgr.B03004,
Eucgr.B03029, Eucgr.B03051, Eucgr.B03053, Eucgr.B03054, Eucgr.B03067, Eucgr.B03069, Eucgr.B03076, Eucgr.B03084, Eucgr.B03089, Eucgr.B03093, Eucgr.B03095, Eucgr.B03102, Eucgr.B03111, Eucgr.B03119, Eucgr.B03123, Eucgr.B03126, Eucgr.B03142, Eucgr.B03154, Eucgr.B03160, Eucgr.B03161, Eucgr.B03163, Eucgr.B03168, Eucgr.B03170, Eucgr.B03179, Eucgr.B03203,
Eucgr.B03204, Eucgr.B03206, Eucgr.B03219, Eucgr.B03222, Eucgr.B03224, Eucgr.B03235, Eucgr.B03237, Eucgr.B03259, Eucgr.B03270, Eucgr.B03274, Eucgr.B03275, Eucgr.B03293, Eucgr.B03315, Eucgr.B03317, Eucgr.B03341, Eucgr.B03343, Eucgr.B03358, Eucgr.B03365, Eucgr.B03375, Eucgr.B03380, Eucgr.B03382, Eucgr.B03392, Eucgr.B03405, Eucgr.B03414, Eucgr.B03415,
Eucgr.B03418, Eucgr.B03427, Eucgr.B03435, Eucgr.B03437, Eucgr.B03445, Eucgr.B03454, Eucgr.B03460, Eucgr.B03462, Eucgr.B03466, Eucgr.B03471, Eucgr.B03487, Eucgr.B03517, Eucgr.B03535, Eucgr.B03545, Eucgr.B03548, Eucgr.B03553, Eucgr.B03556, Eucgr.B03564, Eucgr.B03575, Eucgr.B03586, Eucgr.B03587, Eucgr.B03588, Eucgr.B03603, Eucgr.B03639, Eucgr.B03642,
Eucgr.B03667, Eucgr.B03669, Eucgr.B03678, Eucgr.B03679, Eucgr.B03681, Eucgr.B03691, Eucgr.B03705, Eucgr.B03706, Eucgr.B03708, Eucgr.B03710, Eucgr.B03727, Eucgr.B03734, Eucgr.B03745, Eucgr.B03747, Eucgr.B03764, Eucgr.B03778, Eucgr.B03789, Eucgr.B03793, Eucgr.B03794, Eucgr.B03807, Eucgr.B03815, Eucgr.B03816, Eucgr.B03837, Eucgr.B03838, Eucgr.B03872,
Eucgr.B03891, Eucgr.B03893, Eucgr.B03908, Eucgr.B03909, Eucgr.B03910, Eucgr.B03923, Eucgr.B03925, Eucgr.B03928, Eucgr.B03939, Eucgr.B03942, Eucgr.B03949, Eucgr.B03950, Eucgr.B03955, Eucgr.B03961, Eucgr.B03967, Eucgr.B03969, Eucgr.B03971, Eucgr.B03976, Eucgr.B03977, Eucgr.B03981, Eucgr.B03983, Eucgr.B04013, Eucgr.B04014, Eucgr.B04017, Eucgr.B04024,
Eucgr.B04026, Eucgr.B04027, Eucgr.B04034, Eucgr.C00006, Eucgr.C00007, Eucgr.C00008, Eucgr.C00026, Eucgr.C00064, Eucgr.C00068, Eucgr.C00072, Eucgr.C00078, Eucgr.C00083, Eucgr.C00095, Eucgr.C00100, Eucgr.C00104, Eucgr.C00113, Eucgr.C00122, Eucgr.C00129, Eucgr.C00132, Eucgr.C00153, Eucgr.C00156, Eucgr.C00161, Eucgr.C00180, Eucgr.C00189, Eucgr.C00196,
Eucgr.C00197, Eucgr.C00202, Eucgr.C00244, Eucgr.C00246, Eucgr.C00262, Eucgr.C00268, Eucgr.C00279, Eucgr.C00281, Eucgr.C00284, Eucgr.C00285, Eucgr.C00319, Eucgr.C00326, Eucgr.C00332, Eucgr.C00335, Eucgr.C00341, Eucgr.C00353, Eucgr.C00355, Eucgr.C00357, Eucgr.C00358, Eucgr.C00360, Eucgr.C00362, Eucgr.C00367, Eucgr.C00371, Eucgr.C00437, Eucgr.C00442,
Eucgr.C00455, Eucgr.C00460, Eucgr.C00465, Eucgr.C00480, Eucgr.C00482, Eucgr.C00484, Eucgr.C00496, Eucgr.C00542, Eucgr.C00551, Eucgr.C00559, Eucgr.C00569, Eucgr.C00570, Eucgr.C00579, Eucgr.C00580, Eucgr.C00582, Eucgr.C00583, Eucgr.C00596, Eucgr.C00599, Eucgr.C00606, Eucgr.C00613, Eucgr.C00621, Eucgr.C00633, Eucgr.C00642, Eucgr.C00643, Eucgr.C00645,
Eucgr.C00650, Eucgr.C00651, Eucgr.C00654, Eucgr.C00663, Eucgr.C00669, Eucgr.C00670, Eucgr.C00672, Eucgr.C00673, Eucgr.C00674, Eucgr.C00726, Eucgr.C00730, Eucgr.C00731, Eucgr.C00742, Eucgr.C00764, Eucgr.C00770, Eucgr.C00773, Eucgr.C00775, Eucgr.C00779, Eucgr.C00780, Eucgr.C00785, Eucgr.C00788, Eucgr.C00792, Eucgr.C00797, Eucgr.C00818, Eucgr.C00835,
Eucgr.C00841, Eucgr.C00844, Eucgr.C00846, Eucgr.C00847, Eucgr.C00849, Eucgr.C00851, Eucgr.C00853, Eucgr.C00863, Eucgr.C00868, Eucgr.C00873, Eucgr.C00880, Eucgr.C00886, Eucgr.C00891, Eucgr.C00905, Eucgr.C00914, Eucgr.C00915, Eucgr.C00926, Eucgr.C00929, Eucgr.C00960, Eucgr.C00965, Eucgr.C00983, Eucgr.C00995, Eucgr.C00996, Eucgr.C01020, Eucgr.C01044,
Eucgr.C01050, Eucgr.C01063, Eucgr.C01064, Eucgr.C01076, Eucgr.C01083, Eucgr.C01085, Eucgr.C01086, Eucgr.C01098, Eucgr.C01107, Eucgr.C01117, Eucgr.C01121, Eucgr.C01135, Eucgr.C01140, Eucgr.C01156, Eucgr.C01164, Eucgr.C01176, Eucgr.C01177, Eucgr.C01179, Eucgr.C01181, Eucgr.C01191, Eucgr.C01196, Eucgr.C01214, Eucgr.C01233, Eucgr.C01234, Eucgr.C01247,
Eucgr.C01260, Eucgr.C01264, Eucgr.C01265, Eucgr.C01266, Eucgr.C01267, Eucgr.C01269, Eucgr.C01271, Eucgr.C01277, Eucgr.C01278, Eucgr.C01284, Eucgr.C01293, Eucgr.C01299, Eucgr.C01300, Eucgr.C01302, Eucgr.C01308, Eucgr.C01353, Eucgr.C01362, Eucgr.C01396, Eucgr.C01400, Eucgr.C01405, Eucgr.C01410, Eucgr.C01413, Eucgr.C01418, Eucgr.C01428, Eucgr.C01440,
Eucgr.C01442, Eucgr.C01445, Eucgr.C01446, Eucgr.C01451, Eucgr.C01457, Eucgr.C01487, Eucgr.C01506, Eucgr.C01510, Eucgr.C01513, Eucgr.C01516, Eucgr.C01530, Eucgr.C01536, Eucgr.C01580, Eucgr.C01581, Eucgr.C01585, Eucgr.C01586, Eucgr.C01587, Eucgr.C01617, Eucgr.C01632, Eucgr.C01639, Eucgr.C01644, Eucgr.C01647, Eucgr.C01653, Eucgr.C01660, Eucgr.C01671,
Eucgr.C01686, Eucgr.C01687, Eucgr.C01690, Eucgr.C01695, Eucgr.C01699, Eucgr.C01711, Eucgr.C01744, Eucgr.C01762, Eucgr.C01764, Eucgr.C01786, Eucgr.C01788, Eucgr.C01805, Eucgr.C01810, Eucgr.C01862, Eucgr.C01891, Eucgr.C01894, Eucgr.C01913, Eucgr.C01945, Eucgr.C01948, Eucgr.C01951, Eucgr.C01959, Eucgr.C01969, Eucgr.C01995, Eucgr.C02014, Eucgr.C02015,
Eucgr.C02016, Eucgr.C02062, Eucgr.C02092, Eucgr.C02102, Eucgr.C02103, Eucgr.C02104, Eucgr.C02112, Eucgr.C02122, Eucgr.C02136, Eucgr.C02143, Eucgr.C02149, Eucgr.C02152, Eucgr.C02158, Eucgr.C02168, Eucgr.C02170, Eucgr.C02172, Eucgr.C02180, Eucgr.C02181, Eucgr.C02182, Eucgr.C02184, Eucgr.C02197, Eucgr.C02201, Eucgr.C02203, Eucgr.C02205, Eucgr.C02216,
Eucgr.C02218, Eucgr.C02260, Eucgr.C02261, Eucgr.C02263, Eucgr.C02284, Eucgr.C02307, Eucgr.C02320, Eucgr.C02330, Eucgr.C02339, Eucgr.C02340, Eucgr.C02341, Eucgr.C02346, Eucgr.C02348, Eucgr.C02362, Eucgr.C02393, Eucgr.C02423, Eucgr.C02425, Eucgr.C02438, Eucgr.C02439, Eucgr.C02463, Eucgr.C02482, Eucgr.C02501, Eucgr.C02503, Eucgr.C02504, Eucgr.C02506,
Eucgr.C02508, Eucgr.C02511, Eucgr.C02521, Eucgr.C02526, Eucgr.C02530, Eucgr.C02594, Eucgr.C02600, Eucgr.C02666, Eucgr.C02668, Eucgr.C02671, Eucgr.C02674, Eucgr.C02679, Eucgr.C02680, Eucgr.C02681, Eucgr.C02687, Eucgr.C02688, Eucgr.C02690, Eucgr.C02733, Eucgr.C02735, Eucgr.C02765, Eucgr.C02766, Eucgr.C02768, Eucgr.C02776, Eucgr.C02777, Eucgr.C02778,
Eucgr.C02789, Eucgr.C02790, Eucgr.C02791, Eucgr.C02812, Eucgr.C02819, Eucgr.C02831, Eucgr.C02841, Eucgr.C02860, Eucgr.C02862, Eucgr.C02872, Eucgr.C02875, Eucgr.C02882, Eucgr.C02889, Eucgr.C02899, Eucgr.C02932, Eucgr.C02997, Eucgr.C03004, Eucgr.C03007, Eucgr.C03009, Eucgr.C03026, Eucgr.C03047, Eucgr.C03053, Eucgr.C03074, Eucgr.C03075, Eucgr.C03078,
Eucgr.C03104, Eucgr.C03118, Eucgr.C03121, Eucgr.C03130, Eucgr.C03136, Eucgr.C03167, Eucgr.C03169, Eucgr.C03170, Eucgr.C03172, Eucgr.C03173, Eucgr.C03174, Eucgr.C03180, Eucgr.C03195, Eucgr.C03239, Eucgr.C03252, Eucgr.C03261, Eucgr.C03293, Eucgr.C03308, Eucgr.C03324, Eucgr.C03325, Eucgr.C03326, Eucgr.C03361, Eucgr.C03381, Eucgr.C03408, Eucgr.C03415,
Eucgr.C03417, Eucgr.C03418, Eucgr.C03424, Eucgr.C03437, Eucgr.C03441, Eucgr.C03465, Eucgr.C03474, Eucgr.C03603, Eucgr.C03608, Eucgr.C03618, Eucgr.C03654, Eucgr.C03655, Eucgr.C03660, Eucgr.C03665, Eucgr.C03666, Eucgr.C03692, Eucgr.C03697, Eucgr.C03701, Eucgr.C03704, Eucgr.C03706, Eucgr.C03709, Eucgr.C03712, Eucgr.C03729, Eucgr.C03730, Eucgr.C03732,
Eucgr.C03758, Eucgr.C03762, Eucgr.C03781, Eucgr.C03793, Eucgr.C03804, Eucgr.C03812, Eucgr.C03820, Eucgr.C03826, Eucgr.C03835, Eucgr.C03837, Eucgr.C03839, Eucgr.C03842, Eucgr.C03889, Eucgr.C03901, Eucgr.C03903, Eucgr.C03920, Eucgr.C03922, Eucgr.C03941, Eucgr.C03943, Eucgr.C03978, Eucgr.C03980, Eucgr.C03982, Eucgr.C04005, Eucgr.C04011, Eucgr.C04014,
Eucgr.C04020, Eucgr.C04021, Eucgr.C04030, Eucgr.C04031, Eucgr.C04043, Eucgr.C04088, Eucgr.C04091, Eucgr.C04093, Eucgr.C04134, Eucgr.C04135, Eucgr.C04138, Eucgr.C04151, Eucgr.C04156, Eucgr.C04160, Eucgr.C04164, Eucgr.C04170, Eucgr.C04171, Eucgr.C04176, Eucgr.C04180, Eucgr.C04183, Eucgr.C04188, Eucgr.C04189, Eucgr.C04205, Eucgr.C04207, Eucgr.C04208,
Eucgr.C04209, Eucgr.C04211, Eucgr.C04212, Eucgr.C04216, Eucgr.C04217, Eucgr.C04218, Eucgr.C04220, Eucgr.C04253, Eucgr.C04259, Eucgr.C04266, Eucgr.C04268, Eucgr.C04269, Eucgr.C04279, Eucgr.C04312, Eucgr.C04317, Eucgr.C04346, Eucgr.C04354, Eucgr.C04362, Eucgr.C04376, Eucgr.C04381, Eucgr.C04383, Eucgr.C04384, Eucgr.C04409, Eucgr.D00004, Eucgr.D00005,
Eucgr.D00013, Eucgr.D00032, Eucgr.D00033, Eucgr.D00053, Eucgr.D00055, Eucgr.D00103, Eucgr.D00111, Eucgr.D00126, Eucgr.D00136, Eucgr.D00164, Eucgr.D00185, Eucgr.D00186, Eucgr.D00188, Eucgr.D00190, Eucgr.D00194, Eucgr.D00196, Eucgr.D00243, Eucgr.D00263, Eucgr.D00267, Eucgr.D00282, Eucgr.D00300, Eucgr.D00302, Eucgr.D00305, Eucgr.D00323, Eucgr.D00344,
Eucgr.D00347, Eucgr.D00405, Eucgr.D00406, Eucgr.D00412, Eucgr.D00416, Eucgr.D00426, Eucgr.D00431, Eucgr.D00434, Eucgr.D00476, Eucgr.D00511, Eucgr.D00553, Eucgr.D00571, Eucgr.D00578, Eucgr.D00580, Eucgr.D00582, Eucgr.D00589, Eucgr.D00597, Eucgr.D00599, Eucgr.D00600, Eucgr.D00602, Eucgr.D00603, Eucgr.D00607, Eucgr.D00614, Eucgr.D00625, Eucgr.D00632,
Eucgr.D00636, Eucgr.D00641, Eucgr.D00643, Eucgr.D00653, Eucgr.D00685, Eucgr.D00704, Eucgr.D00705, Eucgr.D00716, Eucgr.D00718, Eucgr.D00723, Eucgr.D00729, Eucgr.D00735, Eucgr.D00738, Eucgr.D00804, Eucgr.D00806, Eucgr.D00810, Eucgr.D00813, Eucgr.D00815, Eucgr.D00818, Eucgr.D00821, Eucgr.D00875, Eucgr.D00923, Eucgr.D00925, Eucgr.D00956, Eucgr.D00965,
Eucgr.D00967, Eucgr.D00975, Eucgr.D00977, Eucgr.D01010, Eucgr.D01014, Eucgr.D01028, Eucgr.D01036, Eucgr.D01046, Eucgr.D01057, Eucgr.D01087, Eucgr.D01088, Eucgr.D01089, Eucgr.D01093, Eucgr.D01095, Eucgr.D01123, Eucgr.D01124, Eucgr.D01128, Eucgr.D01139, Eucgr.D01155, Eucgr.D01170, Eucgr.D01185, Eucgr.D01216, Eucgr.D01222, Eucgr.D01227, Eucgr.D01232,
Eucgr.D01235, Eucgr.D01249, Eucgr.D01301, Eucgr.D01302, Eucgr.D01307, Eucgr.D01308, Eucgr.D01313, Eucgr.D01315, Eucgr.D01324, Eucgr.D01327, Eucgr.D01332, Eucgr.D01334, Eucgr.D01341, Eucgr.D01347, Eucgr.D01353, Eucgr.D01354, Eucgr.D01355, Eucgr.D01359, Eucgr.D01365, Eucgr.D01366, Eucgr.D01369, Eucgr.D01381, Eucgr.D01382, Eucgr.D01386, Eucgr.D01395,
Eucgr.D01401, Eucgr.D01414, Eucgr.D01416, Eucgr.D01422, Eucgr.D01425, Eucgr.D01426, Eucgr.D01431, Eucgr.D01441, Eucgr.D01532, Eucgr.D01533, Eucgr.D01562, Eucgr.D01587, Eucgr.D01598, Eucgr.D01599, Eucgr.D01617, Eucgr.D01618, Eucgr.D01624, Eucgr.D01626, Eucgr.D01628, Eucgr.D01664, Eucgr.D01666, Eucgr.D01668, Eucgr.D01670, Eucgr.D01674, Eucgr.D01679,
Eucgr.D01680, Eucgr.D01681, Eucgr.D01682, Eucgr.D01688, Eucgr.D01713, Eucgr.D01725, Eucgr.D01737, Eucgr.D01738, Eucgr.D01739, Eucgr.D01749, Eucgr.D01751, Eucgr.D01753, Eucgr.D01761, Eucgr.D01765, Eucgr.D01768, Eucgr.D01771, Eucgr.D01781, Eucgr.D01800, Eucgr.D01802, Eucgr.D01803, Eucgr.D01807, Eucgr.D01808, Eucgr.D01823, Eucgr.D01840, Eucgr.D01844,
Eucgr.D01846, Eucgr.D01851, Eucgr.D01883, Eucgr.D01901, Eucgr.D01908, Eucgr.D01909, Eucgr.D01911, Eucgr.D01915, Eucgr.D01927, Eucgr.D01928, Eucgr.D01936, Eucgr.D01940, Eucgr.D01947, Eucgr.D01952, Eucgr.D01959, Eucgr.D01966, Eucgr.D01969, Eucgr.D01973, Eucgr.D01979, Eucgr.D01990, Eucgr.D01994, Eucgr.D02016, Eucgr.D02017, Eucgr.D02067, Eucgr.D02070,
Eucgr.D02081, Eucgr.D02084, Eucgr.D02085, Eucgr.D02086, Eucgr.D02089, Eucgr.D02100, Eucgr.D02102, Eucgr.D02104, Eucgr.D02122, Eucgr.D02138, Eucgr.D02139, Eucgr.D02141, Eucgr.D02148, Eucgr.D02181, Eucgr.D02185, Eucgr.D02196, Eucgr.D02199, Eucgr.D02201, Eucgr.D02203, Eucgr.D02204, Eucgr.D02208, Eucgr.D02209, Eucgr.D02210, Eucgr.D02211, Eucgr.D02215,
Eucgr.D02219, Eucgr.D02237, Eucgr.D02240, Eucgr.D02247, Eucgr.D02267, Eucgr.D02283, Eucgr.D02286, Eucgr.D02312, Eucgr.D02320, Eucgr.D02321, Eucgr.D02326, Eucgr.D02331, Eucgr.D02348, Eucgr.D02363, Eucgr.D02364, Eucgr.D02366, Eucgr.D02372, Eucgr.D02373, Eucgr.D02376, Eucgr.D02379, Eucgr.D02381, Eucgr.D02382, Eucgr.D02384, Eucgr.D02386, Eucgr.D02422,
Eucgr.D02430, Eucgr.D02432, Eucgr.D02433, Eucgr.D02436, Eucgr.D02443, Eucgr.D02444, Eucgr.D02445, Eucgr.D02450, Eucgr.D02464, Eucgr.D02466, Eucgr.D02468, Eucgr.D02472, Eucgr.D02473, Eucgr.D02477, Eucgr.D02481, Eucgr.D02483, Eucgr.D02485, Eucgr.D02494, Eucgr.D02506, Eucgr.D02509, Eucgr.D02511, Eucgr.D02512, Eucgr.D02523, Eucgr.D02526, Eucgr.D02528,
Eucgr.D02539, Eucgr.D02553, Eucgr.D02554, Eucgr.D02561, Eucgr.D02578, Eucgr.D02582, Eucgr.D02589, Eucgr.D02596, Eucgr.D02601, Eucgr.D02603, Eucgr.D02611, Eucgr.D02613, Eucgr.D02639, Eucgr.D02643, Eucgr.D02650, Eucgr.E00010, Eucgr.E00022, Eucgr.E00036, Eucgr.E00048, Eucgr.E00051, Eucgr.E00078, Eucgr.E00082, Eucgr.E00096, Eucgr.E00098, Eucgr.E00105,
Eucgr.E00113, Eucgr.E00117, Eucgr.E00144, Eucgr.E00158, Eucgr.E00165, Eucgr.E00166, Eucgr.E00173, Eucgr.E00174, Eucgr.E00198, Eucgr.E00205, Eucgr.E00212, Eucgr.E00226, Eucgr.E00228, Eucgr.E00244, Eucgr.E00246, Eucgr.E00250, Eucgr.E00253, Eucgr.E00258, Eucgr.E00260, Eucgr.E00268, Eucgr.E00269, Eucgr.E00270, Eucgr.E00278, Eucgr.E00282, Eucgr.E00291,
Eucgr.E00332, Eucgr.E00334, Eucgr.E00346, Eucgr.E00349, Eucgr.E00353, Eucgr.E00382, Eucgr.E00397, Eucgr.E00401, Eucgr.E00403, Eucgr.E00405, Eucgr.E00410, Eucgr.E00420, Eucgr.E00424, Eucgr.E00434, Eucgr.E00435, Eucgr.E00454, Eucgr.E00457, Eucgr.E00459, Eucgr.E00473, Eucgr.E00479, Eucgr.E00488, Eucgr.E00492, Eucgr.E00496, Eucgr.E00497, Eucgr.E00513
